Organism: Roseovarius nubinhibens ISM. Proteins placed by automatic annotation (unreviewed entries).

Sub-pathway: L-histidine from 5-phospho-alpha-D-ribose 1-diphosphate
Step 1 of 9: ATP phosphoribosyltransferase (EC 2.4.2.17). Genes: hisG (ISM_13255, A3SMZ5)
  1-(5-phospho-beta-D-ribosyl)-ATP + diphosphate = 5-phospho-alpha-D-ribose 1-diphosphate + ATP [RHEA:18473]
Step 2 of 9: phosphoribosyl-ATP diphosphatase (EC 3.6.1.31). Genes: hisE (ISM_12365, A3SMG7)
  1-(5-phospho-beta-D-ribosyl)-ATP + H2O = 1-(5-phospho-beta-D-ribosyl)-5'-AMP + diphosphate + H(+) [RHEA:22828]
Step 3 of 9: phosphoribosyl-AMP cyclohydrolase (EC 3.5.4.19); phosphoribosyl-ATP diphosphatase (EC 3.6.1.31). Genes: hisI (ISM_15110, A3SP16)
  1-(5-phospho-beta-D-ribosyl)-5'-AMP + H2O = 1-(5-phospho-beta-D-ribosyl)-5-[(5-phospho-beta-D-ribosylamino)methylideneamino]imidazole-4-carboxamide [RHEA:20049]
  1-(5-phospho-beta-D-ribosyl)-ATP + H2O = 1-(5-phospho-beta-D-ribosyl)-5'-AMP + diphosphate + H(+) [RHEA:22828]
Step 4 of 9: 1-(5-phosphoribosyl)-5-[(5-phosphoribosylamino)methylideneamino]imidazole-4-carboxamide isomerase (EC 5.3.1.16). Genes: hisA (ISM_01125, A3SHL7), hisA (ISM_12385, A3SMH1)
  1-(5-phospho-beta-D-ribosyl)-5-[(5-phospho-beta-D-ribosylamino)methylideneamino]imidazole-4-carboxamide = 5-[(5-phospho-1-deoxy-D-ribulos-1-ylimino)methylamino]-1-(5-phospho-beta-D-ribosyl)imidazole-4-carboxamide [RHEA:15469]
Step 5 of 9: imidazole glycerol-phosphate synthase (EC 4.3.2.10). Genes: hisF (ISM_12370, A3SMG8)
  5-[(5-phospho-1-deoxy-D-ribulos-1-ylimino)methylamino]-1-(5-phospho-beta-D-ribosyl)imidazole-4-carboxamide + L-glutamine = D-erythro-1-(imidazol-4-yl)glycerol 3-phosphate + 5-amino-1-(5-phospho-beta-D-ribosyl)imidazole-4-carboxamide + L-glutamate + H(+) [RHEA:24793]
Step 5 of 9: imidazole glycerol-phosphate synthase (EC 4.3.2.10); glutaminase (EC 3.5.1.2). Genes: hisH (ISM_12395, A3SMH3)
  5-[(5-phospho-1-deoxy-D-ribulos-1-ylimino)methylamino]-1-(5-phospho-beta-D-ribosyl)imidazole-4-carboxamide + L-glutamine = D-erythro-1-(imidazol-4-yl)glycerol 3-phosphate + 5-amino-1-(5-phospho-beta-D-ribosyl)imidazole-4-carboxamide + L-glutamate + H(+) [RHEA:24793]
  L-glutamine + H2O = L-glutamate + NH4(+) [RHEA:15889]
Step 6 of 9: imidazoleglycerol-phosphate dehydratase (EC 4.2.1.19). Genes: hisB (ISM_12400, A3SMH4)
  D-erythro-1-(imidazol-4-yl)glycerol 3-phosphate = 3-(imidazol-4-yl)-2-oxopropyl phosphate + H2O [RHEA:11040]
Step 7 of 9: histidinol-phosphate transaminase (EC 2.6.1.9). Genes: hisC (ISM_02500, A3SIE2)
  L-histidinol phosphate + 2-oxoglutarate = 3-(imidazol-4-yl)-2-oxopropyl phosphate + L-glutamate [RHEA:23744]
Step 9 of 9: histidinol dehydrogenase (EC 1.1.1.23). Genes: hisD (ISM_02535, A3SIE9)
  L-histidinol + 2 NAD(+) + H2O = L-histidine + 2 NADH + 3 H(+) [RHEA:20641]

Pathway: L-histidine biosynthesis (amino-acid biosynthesis) in Roseovarius nubinhibens ISM.
